AGORA2 Bacteroides thetaiotaomicron ERR1022459: Pyrimidine synthesis
Organism: Bacteroides thetaiotaomicron ERR1022459
12 reactions and 19 genes.

1. Carbamoyl-Phosphate Synthase (Glutamine-Hydrolysing) (CBPS), EC 6.3.5.5
   2 ATP + L-glutamine + H2O + Bicarbonate → 2 ADP + Carbamoyl phosphate + L-glutamate + 2 H+ + phosphate  (cytosol)
   Genes: (ERR1022459.contigs.RAST.CDS.1120 or ERR1022459.contigs.RAST.CDS.2225) and ERR1022459.contigs.RAST.CDS.1119

2. aspartate carbamoyltransferase (ASPCT), EC 2.1.3.2
   L-aspartate + Carbamoyl phosphate → N-Carbamoyl-L-aspartate + H+ + phosphate  (cytosol)
   Genes: ERR1022459.contigs.RAST.CDS.2587 or ERR1022459.contigs.RAST.CDS.2586

3. Dihydroorotase (DHORTS), EC 3.5.2.3
   (S)-dihydroorotate + H2O ⇌ N-Carbamoyl-L-aspartate + H+  (cytosol)
   Genes: ERR1022459.contigs.RAST.CDS.4216

4. CTP Synthase (Glutamine) (CTPS2), EC 6.3.4.2
   ATP + L-glutamine + H2O + UTP → ADP + CTP + L-glutamate + 2 H+ + phosphate  (cytosol)
   Genes: ERR1022459.contigs.RAST.CDS.1154

5. dihydoorotic acid dehydrogenase (quinone8) (DHORD2), EC 1.3.5.2
   (S)-dihydroorotate + Ubiquinone-8 → Orotate + Ubiquinol-8  (cytosol)
   Genes: (ERR1022459.contigs.RAST.CDS.2769 and ERR1022459.contigs.RAST.CDS.2770) or ERR1022459.contigs.RAST.CDS.2872

6. Orotidine-5-phosphate pyrophosphate phosphoribosyltransferase (OROTPT), EC 2.4.2.10
   Orotate + 5-Phospho-alpha-D-ribose 1-diphosphate → Orotidine 5-phosphate + Diphosphate  (cytosol)
   Genes: ERR1022459.contigs.RAST.CDS.3431

7. Orotidine-5-Phosphate Decarboxylase (OMPDC), EC 4.1.1.23
   H+ + Orotidine 5-phosphate → CO2 + UMP  (cytosol)
   Genes: ERR1022459.contigs.RAST.CDS.3144

8. dihydroorotic acid (menaquinone-8) (DHORD5), EC 1.3.5.2
   (S)-dihydroorotate + Menaquinone 8 → Menaquinol 8 + Orotate  (cytosol)
   Genes: (ERR1022459.contigs.RAST.CDS.2769 and ERR1022459.contigs.RAST.CDS.2770) or ERR1022459.contigs.RAST.CDS.2872

9. Uridine Kinase (ATP:Uridine) (URIK1), EC 2.7.1.213, 2.7.1.48
   ATP + Uridine → ADP + H+ + UMP  (cytosol)
   Genes: ERR1022459.contigs.RAST.CDS.1067 or ERR1022459.contigs.RAST.CDS.4172

10. uridine kinase (GTP:Uridine) (URIK2), EC 2.7.1.48
   GTP + Uridine → GDP + H+ + UMP  (cytosol)
   Genes: ERR1022459.contigs.RAST.CDS.4172 or ERR1022459.contigs.RAST.CDS.1067

11. uridine kinase (ITP:Uridine) (URIK3), EC 2.7.1.48
   ITP(3-) + Uridine → H+ + IDP(3-) + UMP  (cytosol)
   Genes: ERR1022459.contigs.RAST.CDS.4172 or ERR1022459.contigs.RAST.CDS.1067

12. yUMP synthetase (YUMPS), EC 4.2.1.70
   alpha-D-Ribose 5-phosphate + uracil ⇌ H2O + Pseudouridine 5-phosphate  (cytosol)
   Genes: (ERR1022459.contigs.RAST.CDS.3115 and ERR1022459.contigs.RAST.CDS.4702) or unknown genes and ERR1022459.contigs.RAST.CDS.3450 and ERR1022459.contigs.RAST.CDS.2233 and ERR1022459.contigs.RAST.CDS.3789)